Organism: Paraburkholderia phenazinium. Proteins placed by automatic annotation (unreviewed entries).

Sub-pathway: L-homocysteine from S-adenosyl-L-homocysteine
Step 1 of 1: adenosylhomocysteinase (EC 3.13.2.1). Genes: ahcY (SAMN05444165_6539, A0A1N6L7V4)
  S-adenosyl-L-homocysteine + H2O = L-homocysteine + adenosine [RHEA:21708]

Pathway: L-homocysteine biosynthesis (amino-acid biosynthesis) in Paraburkholderia phenazinium.
